One subsystem of EMBL GEMs Oligotropha carboxidovorans OM5, a genome-scale metabolic model of Oligotropha carboxidovorans OM5: 11 reactions and 11 genes.
The model file names no subsystems; reactions are grouped by the subsystem or pathway that their identifiers have in BiGG, VMH, KEGG or MetaCyc, so a group may be only a fragment of its pathway.

reaction | equation | compartment | EC | gene rule | PMID
Acetate kinase | Acetate + ATP ⇌ Acetyl phosphate + ADP | cytosol | 2.7.2.15 | WP_012562032.1 | -
Phosphotransacetylase | Acetyl-CoA + Phosphate ⇌ Acetyl phosphate + CoA | cytosol | 2.3.1.8 | WP_012563883.1 | -
Acetyl-CoA synthetase | Acetate + ATP + CoA → Acetyl-CoA + AMP + Diphosphate | cytosol | 6.2.1.1 | WP_012561508.1 | -
Acetaldehyde dehydrogenase (acetylating) | Acetaldehyde + CoA + NAD+ ⇌ Acetyl-CoA + H+ + NADH | cytosol | 1.2.1.10 | WP_012563875.1 | -
Acetaldehyde dehydrogenase | Acetyl-CoA + 2 H+ + 2 NADH → CoA + Ethanol + 2 NAD+ | cytosol | - | WP_012563875.1 | -
Alcohol dehydrogenase (ethanol) | Ethanol + NAD+ ⇌ Acetaldehyde + H+ + NADH | cytosol | 1.1.1.71 | WP_012562889.1 or WP_012563498.1 or WP_012563875.1 or WP_012563962.1 or WP_012564074.1 | -
Alcohol dehydrogenase  reverse rxn  acetaldehyde   ethanol | Acetaldehyde + H+ + NADH → Ethanol + NAD+ | cytosol | 1.1.1.71 | WP_012563498.1 or WP_012563875.1 or WP_012564074.1 | -
Succinyl-CoA:acetate CoA transferase | Acetate + Succinyl-CoA ⇌ Acetyl-CoA + Succinate | cytosol | 2.8.3.18 | - | -
Aldose reductase (acetol) | Acetol + H+ + NADPH → (S)-Propane-1,2-diol + NADP+ | cytosol | - | - | -
D-Lactaldehyde NAD+ oxidoreductase (glutathione-formylating) | Reduced glutathione + D-Lactaldehyde + NAD+ ⇌ H+ + (R)-S-Lactoylglutathione + NADH | cytosol | - | WP_012562889.1 or WP_012563991.1 | -
Pyruvate flavodoxin oxidoreductase | CoA + H+ + Pyruvate + Flavodoxin (oxidized) - obsolete → Acetyl-CoA + CO2 + Flavodoxin (reduced) - obsolete | cytosol | 1.2.7.-, 1.2.7.1 | WP_012562666.1 and WP_013912941.1 | -

Genes: WP_012563875.1, WP_012562032.1, WP_012561508.1, WP_012563498.1, WP_012564074.1, WP_012562889.1, WP_012563962.1, WP_012563991.1, WP_012562666.1, WP_013912941.1, WP_012563883.1

Subsystem: Pyruvate metabolism